Nucleotide metabolism > purines > catabolism > NSH1-NSH2 nucleoside hydrolase heterodimer
Physcomitrium patens, MapMan bin assignment (PLAZA 5.0)

Identifier: 6.1.5.3
Parent bin: Nucleotide metabolism > purines > catabolism
Child terms with annotated genes: Nucleotide metabolism > purines > catabolism > NSH1-NSH2 nucleoside hydrolase heterodimer > component NSH1 (1)

Nucleotide metabolism > purines > catabolism > NSH1-NSH2 nucleoside hydrolase heterodimer > component NSH1 (1):
- LOC112280662 (putative uridine nucleosidase 1)
